Path2Models BMID000000141266: genome-scale metabolic model of Candida glabrata (strain ATCC 2001 / CBS 138 / JCM 3761 / NBRC 0622 / NRRL Y-65)
Generated automatically from KEGG and MetaCyc with the SuBliMinaL Toolbox for the Path2Models project (PMID 24180668). The file also holds 1011 placeholder transport steps without genes, one for each metabolite, which are not listed.

The model has 1045 reactions, 1964 metabolites and 657 genes. Metabolites by compartment: intracellular 966, extracellular 965, biomass 33.
The model assigns no subsystems; reactions are grouped by the KEGG pathway of their KEGG reaction, so a group may be only a fragment of its pathway. Arrows are two-way because the pipeline did not curate directions.

Subsystems (reactions, genes):
- Purine metabolism: 72, 89
- Pyrimidine metabolism: 63, 69
- Fatty acid biosynthesis: 45, 14
- Arginine and proline metabolism: 43, 32
- Glycerophospholipid metabolism: 43, 32
- Glycolysis / Gluconeogenesis: 40, 50
- Cysteine and methionine metabolism: 40, 29
- Pyruvate metabolism: 36, 43
- Glycine, serine and threonine metabolism: 31, 27
- Phenylalanine, tyrosine and tryptophan biosynthesis: 27, 19
- Alanine, aspartate and glutamate metabolism: 27, 23
- Citrate cycle (TCA cycle): 26, 34
- N-Glycan biosynthesis: 25, 28
- Amino sugar and nucleotide sugar metabolism: 24, 24
- One carbon pool by folate: 24, 17
- Aminoacyl-tRNA biosynthesis: 24, 38
- Biosynthesis of unsaturated fatty acids: 23, 12
- Steroid biosynthesis: 23, 16
- Methane metabolism: 22, 35
- Glutathione metabolism: 22, 22
- Reactions with no subsystem: 22, 34
- Valine, leucine and isoleucine biosynthesis: 22, 10
- Carbon fixation pathways in prokaryotes: 21, 44
- Porphyrin and chlorophyll metabolism: 21, 17
- Pantothenate and CoA biosynthesis: 20, 17
- Pentose phosphate pathway: 19, 27
- Folate biosynthesis: 19, 9
- Starch and sucrose metabolism: 18, 27
- Fatty acid elongation: 18, 13
- Fatty acid degradation: 18, 14
- Carbon fixation in photosynthetic organisms: 17, 23
- Terpenoid backbone biosynthesis: 17, 17
- Fructose and mannose metabolism: 16, 23
- Valine, leucine and isoleucine degradation: 16, 18
- Inositol phosphate metabolism: 15, 12
- Butanoate metabolism: 15, 20
- Glyoxylate and dicarboxylate metabolism: 15, 21
- Lysine degradation: 15, 14
- Ubiquinone and other terpenoid-quinone biosynthesis: 15, 11
- Tyrosine metabolism: 15, 12
- Nicotinate and nicotinamide metabolism: 15, 13
- Tryptophan metabolism: 14, 10
- Glycerolipid metabolism: 14, 19
- Lysine biosynthesis: 14, 13
- Ether lipid metabolism: 14, 8
- Histidine metabolism: 13, 13
- Various types of N-glycan biosynthesis: 13, 19
- Vitamin B6 metabolism: 13, 7
- Sphingolipid metabolism: 12, 12
- Sulfur metabolism: 11, 10
- beta-Alanine metabolism: 11, 12
- Glycosylphosphatidylinositol(GPI)-anchor biosynthesis: 11, 16
- Riboflavin metabolism: 11, 10
- Propanoate metabolism: 10, 9
- Galactose metabolism: 9, 11
- Selenocompound metabolism: 9, 10
- alpha-Linolenic acid metabolism: 8, 3
- Thiamine metabolism: 8, 4
- Cyanoamino acid metabolism: 7, 7
- Nitrogen metabolism: 7, 6
- Phenylalanine metabolism: 7, 8
- Lipoic acid metabolism: 6, 3
- Chloroalkane and chloroalkene degradation: 6, 9
- Taurine and hypotaurine metabolism: 5, 7
- Other types of O-glycan biosynthesis: 5, 9
- Arachidonic acid metabolism: 5, 5
- Pentose and glucuronate interconversions: 4, 6
- Streptomycin biosynthesis: 4, 9
- Biotin metabolism: 4, 2
- Steroid hormone biosynthesis: 4, 1
- D-Glutamine and D-glutamate metabolism: 3, 4
- Glucosinolate biosynthesis: 3, 2
- Sesquiterpenoid and triterpenoid biosynthesis: 3, 2
- Ascorbate and aldarate metabolism: 2, 3
- Synthesis and degradation of ketone bodies: 2, 2
- Novobiocin biosynthesis: 2, 8
- Isoquinoline alkaloid biosynthesis: 2, 6
- C5-Branched dibasic acid metabolism: 2, 3
- Tropane, piperidine and pyridine alkaloid biosynthesis: 2, 6
- Linoleic acid metabolism: 2, 4
- Phosphonate and phosphinate metabolism: 2, 2
- Chlorocyclohexane and chlorobenzene degradation: 2, 1
- Retinol metabolism: 2, 3
- Geraniol degradation: 2, 1
- Benzoate degradation: 1, 1
- Atrazine degradation: 1, 1
- Styrene degradation: 1, 1
- Tetracycline biosynthesis: 1, 1
- Aflatoxin biosynthesis: 1, 1
- Carotenoid biosynthesis: 1, 1
- Zeatin biosynthesis: 1, 1
- Fluorobenzoate degradation: 1, 1
- Butirosin and neomycin biosynthesis: 1, 3
- Biosynthesis of ansamycins: 1, 1
- Limonene and pinene degradation: 1, 3

Biomass reaction BIOMASS_REACTION: glycine + L-tyrosine zwitterion + L-aspartate(1-) + L-lysinium(1+) + L-threonine zwitterion + L-isoleucine zwitterion + L-leucine zwitterion + L-valine zwitterion + L-argininium(1+) + L-asparagine zwitterion + glutamate(1-) + L-glutamine zwitterion + L-proline + L-histidine zwitterion + L-alanine zwitterion + L-serine + L-cysteine zwitterion + L-methionine zwitterion + L-phenylalanine + L-tryptophan zwitterion + AMP + GMP(3-) + CMP + UMP(2-) + dAMP + dGMP(2-) + dCMP(2-) + dTMP + glycogen + ATP => ADP + phosphate + biomass